Glycolysis in Candidatus Jidaibacter acanthamoebae

Class: Carbohydrate degradation. Proteins placed by automatic annotation (unreviewed entries).

Sub-pathway: D-glyceraldehyde 3-phosphate and glycerone phosphate from D-glucose
Step 2 of 4: glucose-6-phosphate isomerase (EC 5.3.1.9). Genes: pgi (NF27_JF00320, A0A0C1QF35)
  alpha-D-glucose 6-phosphate = beta-D-fructose 6-phosphate [RHEA:11816]

Sub-pathway: D-glyceraldehyde 3-phosphate from glycerone phosphate
Step 1 of 1: triose-phosphate isomerase (EC 5.3.1.1). Genes: tpiA_2 (NF27_HS00350, A0A0C1QJW4)
  D-glyceraldehyde 3-phosphate = dihydroxyacetone phosphate [RHEA:18585]

Sub-pathway: pyruvate from D-glyceraldehyde 3-phosphate
Step 2 of 5: phosphoglycerate kinase (EC 2.7.2.3). Genes: pgk_2 (NF27_CG00890, A0A0C1QK33)
  (2R)-3-phosphoglycerate + ATP = (2R)-3-phospho-glyceroyl phosphate + ADP [RHEA:14801]
Step 3 of 5: phosphoglycerate mutase (2,3-diphosphoglycerate-dependent) (EC 5.4.2.11); phosphoglycerate mutase (2,3-diphosphoglycerate-independent) (EC 5.4.2.12). Genes: gpmI_2 (NF27_JF00310, A0A0C1QIX3)
  (2R)-2-phosphoglycerate = (2R)-3-phosphoglycerate [RHEA:15901]
Step 4 of 5: phosphopyruvate hydratase (EC 4.2.1.11). Genes: eno_2 (NF27_CG00840, A0A0C1QK29)
  (2R)-2-phosphoglycerate = phosphoenolpyruvate + H2O [RHEA:10164]
